Abcd2
Organism: Rattus norvegicus (translated from human by orthology)
Evidence: text mining, prediction, high-throughput screens or automatic expansion of pathway diagrams; not curated as such by hand
Identifier: Q9QY44
Protein name: ATP-binding cassette sub-family D member 2

Text-mined or predicted regulation:
1. A6IPW7 induces transcription of Abcd2 [ExTRI; PMID 10504404]
2. Nr1h3 represses transcription of Abcd2 [ExTRI, GEREDB; PMID 16249184]
3. Srebf1 (Sterol regulatory element-binding protein 1) induces transcription of Abcd2 [GEREDB; PMID 18834645]
4. Thra (Thyroid hormone receptor alpha) induces transcription of Abcd2 [GEREDB; PMID 18834645]
5. Transcription factors without a cited paper, each regulates transcription of Abcd2: A0A8I5ZMQ8, Fos, Foxa1, Spi1 [PAZAR, DoRothEA confidence D]; Ebf1, Ep300 [ENCODE-distal]; Mef2a, Mef2c [ENCODE-proximal]; Tfap2a [RegNetwork, TRED, DoRothEA confidence D]